Pathway: Folate transport and metabolism - Pseudomonas lalucatii
KEGG pathway plau04981
Organism: Pseudomonas lalucatii (Prokaryotes > Bacteria > other Gammaproteobacteria > Pseudomonas)
Derived from the reference map by orthology, which does not show that the pathway is active here.
Only part of this genome's gene assignments is listed here.
Class: Organismal Systems > Digestive system

Genes
I0D68_10400: dihydrofolate reductase [K00287; EC 1.5.1.3]
I0D68_00565: serine hydroxymethyltransferase [K00600; EC 2.1.2.1]
I0D68_04880: serine hydroxymethyltransferase [K00600; EC 2.1.2.1]
I0D68_11420: serine hydroxymethyltransferase [K00600; EC 2.1.2.1]
I0D68_13255: serine hydroxymethyltransferase [K00600; EC 2.1.2.1]
I0D68_08240: 5-formyltetrahydrofolate cyclo-ligase [K01934; EC 6.3.3.2]
